A KEGG organism pathway
Organism: Candidatus Methylopumilus planktonicus (Prokaryotes > Bacteria > Betaproteobacteria > Methylopumilus)
The steps and any description are KEGG's general ones. This genome's genes are matched to them by orthology.

Reaction sequence 1:
1) L-Glutamate => L-Glutamyl 5-phosphate. ATP + L-Glutamate <=> ADP + L-Glutamyl 5-phosphate (R00239, EC 2.7.2.11). Catalysed by glutamate 5-kinase: proB (BN1208_0324).
2) L-Glutamyl 5-phosphate => L-Glutamate 5-semialdehyde. L-Glutamate 5-semialdehyde + Orthophosphate + NADP+ <=> L-Glutamyl 5-phosphate + NADPH + H+ (R03313, EC 1.2.1.41). Catalysed by glutamate-5-semialdehyde dehydrogenase: proA (BN1208_0348).
3) L-Glutamate 5-semialdehyde <=> (S)-1-Pyrroline-5-carboxylate. L-Glutamate 5-semialdehyde <=> (S)-1-Pyrroline-5-carboxylate + H2O (R03314). Non-enzymatic.
4) (S)-1-Pyrroline-5-carboxylate <=> L-Proline. L-Proline + NADP+ <=> (S)-1-Pyrroline-5-carboxylate + NADPH + H+ (R01251, EC 1.5.1.2). Catalysed by pyrroline-5-carboxylate reductase: BN1208_0383.

Reaction sequence 2 (genes listed for only part of it):
1) L-Arginine => Agmatine. L-Arginine <=> Agmatine + CO2 (R00566, EC 4.1.1.19). Catalysed by arginine decarboxylase: BN1208_0647.
2) Agmatine => Putrescine. Reaction R01157. No gene is listed for this step.
3) New starting compound: S-Adenosyl-L-methionine => S-Adenosylmethioninamine. Reaction R00178. No gene is listed for this step.
4) S-Adenosylmethioninamine + Putrescine => Spermidine. S-Adenosylmethioninamine + Putrescine <=> 5'-Methylthioadenosine + Spermidine (R01920, EC 2.5.1.16). Catalysed by spermidine synthase: BN1208_0960.

Further reactions:
(S)-1-Pyrroline-5-carboxylate <=> L-Proline. L-Proline + NAD+ <=> (S)-1-Pyrroline-5-carboxylate + NADH + H+ (R01248, EC 1.5.1.2). Catalysed by pyrroline-5-carboxylate reductase: BN1208_0383.
L-1-Pyrroline-3-hydroxy-5-carboxylate => Hydroxyproline. Hydroxyproline + NAD+ <=> L-1-Pyrroline-3-hydroxy-5-carboxylate + NADH + H+ (R03291, EC 1.5.1.2). Catalysed by pyrroline-5-carboxylate reductase: BN1208_0383.
L-1-Pyrroline-3-hydroxy-5-carboxylate => Hydroxyproline. Hydroxyproline + NADP+ <=> L-1-Pyrroline-3-hydroxy-5-carboxylate + NADPH + H+ (R03293, EC 1.5.1.2). Catalysed by pyrroline-5-carboxylate reductase: BN1208_0383.
L-erythro-4-Hydroxyglutamate => (4R)-4-Hydroxy-2-oxoglutarate. L-erythro-4-Hydroxyglutamate + 2-Oxoglutarate <=> (4R)-4-Hydroxy-2-oxoglutarate + L-Glutamate (R05052, EC 2.6.1.1). Catalysed by aspartate aminotransferase: aspC (BN1208_0744).
Peptide => L-Proline. Peptide + H2O <=> L-Proline + Peptide (R00135, EC 3.4.11.5). Catalysed by proline iminopeptidase: pip (BN1208_1209).

The pathway described above: Arginine and proline metabolism - Candidatus Methylopumilus planktonicus
KEGG pathway mbat00330
Class: Metabolism > Amino acid metabolism

Modules complete in this genome:
Proline biosynthesis, glutamate => proline (M00015)
